Organism: Zea mays
Source: MapMan bin assignment (PLAZA 5.0)

Genes assigned to this bin (1):
- LOC100282699 (uncharacterized LOC100282699)

MapMan bin: RNA biosynthesis > RNA polymerase I-dependent transcription > transcription termination factor (TTF1)
Identifier: 15.2.6
Parent bin: RNA biosynthesis > RNA polymerase I-dependent transcription
